Organism: Tarenaya hassleriana
Source: SpiderflowerCyc enzyme list, placed on PMN pathways by enzyme name (computationally predicted pathway/genome database)

Reaction steps:
1. L-aspartate + 2-oxoglutarate <=> oxaloacetate + L-glutamate (EC 2.6.1.1)
   enzyme: aspartate transaminase, encoded by LOC104811506, LOC104799079, LOC104799572, LOC104800835, LOC104824869, LOC104825267, LOC104804501, LOC104806627, LOC104806628, LOC104808487, LOC104809435
2. oxaloacetate + NADH + H+ <=> (S)-malate + NAD+ (EC 1.1.1.37)
   enzyme: malate dehydrogenase, encoded by LOC104811264, LOC104813544, LOC104813545, LOC104813548, LOC104815567, LOC104817017, LOC104818455, LOC104821420, LOC104821820, LOC104798756, LOC104799628, LOC104800411, LOC104824214, LOC104801085, LOC104801455, LOC104826085, LOC104804006, LOC104804850, LOC104806834, LOC104807857, LOC104808620

Genes (32): LOC104811506, LOC104799079, LOC104799572, LOC104800835, LOC104824869, LOC104825267, LOC104804501, LOC104806627, LOC104806628, LOC104808487, LOC104809435, LOC104811264, LOC104813544, LOC104813545, LOC104813548, LOC104815567, LOC104817017, LOC104818455, LOC104821420, LOC104821820, LOC104798756, LOC104799628, LOC104800411, LOC104824214, LOC104801085, LOC104801455, LOC104826085, LOC104804006, LOC104804850, LOC104806834, LOC104807857, LOC104808620

The pathway described above is: L-aspartate degradation II

Identifier: MALATE-ASPARTATE-SHUTTLE-PWY
Pathway class: Generation of Precursor Metabolites and Energy
Evidence in the reference record: computational

Summary (from the reference record of this pathway):
In this eukaryotic route of aspartate degradation, aspartate is converted to malate as part of the reversible malate-aspartate shuttle. This pathway spans the mitochondrial and cytoplasmic spaces, transferring reducing equivalents across the mitochondrial membrane. It is one of several shuttle mechanisms used to transfer electrons from cytosolic NADH produced by glycolysis into the mitochondrion, because NADH itself cannot cross the inner mitochondrial membrane. Inside the mitochondrion, NADH can be oxidized by the electron transport chain to produce ATP.

In the cytosolic reactions of this shuttle shown here, oxaloacetate produced by transamination of aspartate is reduced to malate by electrons from NADH. Malate is transported into the mitochondrial matrix via the malate-α-ketoglutarate carrier. There, malate is oxidized by NAD+ back to oxaloacetate, forming NADH. Mitochondrial oxaloacetate (which also does not readily cross the inner mitochondrial membrane) is transaminated to aspartate, which can be transported back to the cytosol via the glutamate-aspartate carrier. In the cytosol, oxaloacetate is regenerated by transamination of aspartate. Because this shuttle is reversible, electrons from NADH are brought into the mitochondrion when the NADH/NAD+ ratio is higher in the cytosol than in the mitochondrial matrix. The malate-aspartate shuttle yields approximately 3 molecules of ATP per molecule of cytosolic NADH [Voet04].

In mammals, this shuttle is found in liver, heart and kidney. The malate-aspartate shuttle may be present in fungi [PMID 14622413]. In plants, however, a malate/oxaloacetate shuttle has been described [PMID 14671011].

In another route of aspartate degradation in eukaryotes and prokaryotes, aspartate is converted to the corresponding keto acid, oxaloacetate (a TCA cycle I (prokaryotic) intermediate), by the transamination reaction shown here (see pathway L-aspartate degradation I). This reversible reaction also biosynthesizes aspartate (see pathway L-aspartate biosynthesis). In addition, aspartate is a precursor for many other compounds including lysine, threonine, methionine and NAD+ (see aspartate superpathway and pathway L-aspartate biosynthesis). In mammals and most land vertebrates, aspartate can also be degraded by entering the urea cycle at the point of citrulline, and is ultimately converted to fumarate (see pathway urea cycle). In prokaryotes, aspartate can be degraded to fumarate by aspartate ammonia-lyase (see pathway L-glutamate degradation II).
